Sucrose metabolism in Streptococcus penaeicida

Class: Glycan biosynthesis. Proteins placed by automatic annotation (unreviewed entries).

Other members. Genes: AT575_00810 (A0A2N8LDY9)
